UDP-alpha-D-glucuronate biosynthesis in Polynucleobacter brandtiae

Class: Nucleotide-sugar biosynthesis. Proteins placed by automatic annotation (unreviewed entries).

Sub-pathway: UDP-alpha-D-glucuronate from UDP-alpha-D-glucose
Step 1 of 1: UDP-glucose 6-dehydrogenase (EC 1.1.1.22). Genes: B0G85_1754 (A0A2M8VJI0), B0G85_0641 (A0A2M8VZG6)
  UDP-alpha-D-glucose + 2 NAD(+) + H2O = UDP-alpha-D-glucuronate + 2 NADH + 3 H(+) [RHEA:23596]
